Cell cycle organisation > mitosis and meiosis > meiotic recombination > DNA strand exchange > HOP2-MND1 presynaptic filament stabilization complex
Zostera marina, MapMan bin assignment (PLAZA 5.0)

Identifier: 13.3.5.4.5
Parent bin: Cell cycle organisation > mitosis and meiosis > meiotic recombination > DNA strand exchange
Child terms with annotated genes: Cell cycle organisation > mitosis and meiosis > meiotic recombination > DNA strand exchange > HOP2-MND1 presynaptic filament stabilization complex > component MND1 (1); Cell cycle organisation > mitosis and meiosis > meiotic recombination > DNA strand exchange > HOP2-MND1 presynaptic filament stabilization complex > component HOP2 (1)

Cell cycle organisation > mitosis and meiosis > meiotic recombination > DNA strand exchange > HOP2-MND1 presynaptic filament stabilization complex > component MND1 (1):
- Zosma05g15440

Cell cycle organisation > mitosis and meiosis > meiotic recombination > DNA strand exchange > HOP2-MND1 presynaptic filament stabilization complex > component HOP2 (1):
Zosma06g09440
